Pathway: Exopolysaccharide biosynthesis - Shewanella sedimentimangrovi
KEGG pathway ssem00543
Organism: Shewanella sedimentimangrovi (Prokaryotes > Bacteria > other Gammaproteobacteria > Shewanella)
Derived from the reference map by orthology, which does not show that the pathway is active here.
Only part of this genome's gene assignments is listed here.
Class: Metabolism > Glycan biosynthesis and metabolism

Genes
  cysE (JYB85_06885): serine O-acetyltransferase [K00640; EC 2.3.1.30]
